Starch and sucrose metabolism in Streptococcus bovis ATCC 700338
Subsystem of AGORA2 Streptococcus bovis ATCC 700338, a genome-scale metabolic model of Streptococcus bovis ATCC 700338, version 2.01. It holds 16 reactions and 10 genes.

- Maltose + maltotriose → D-glucose + Maltotetraose in the cytosol. Amylomaltase (maltotriose) (EC 2.4.1.25), encoded by HMPREF9319_RS06220. MetaNetX MNXR94163.
- H2O + alpha-Methyl-D-glucoside ⇌ D-glucose + methanol in the cytosol. beta-glucosidase (methyl-alpha-D-glucoside) (EC 3.2.1.21), encoded by HMPREF9319_RS00690 or HMPREF9319_RS07235 or HMPREF9319_RS04265. MetaNetX MNXR94312.
- H2O + beta-Methylglucoside ⇌ D-glucose + methanol in the cytosol. beta-glucosidase (EC 3.2.1.21), encoded by HMPREF9319_RS00690 or HMPREF9319_RS07235 or HMPREF9319_RS04265. MetaNetX MNXR94313.
- Maltose + Maltotetraose → D-glucose + maltopentaose in the cytosol. Amylomaltase (maltotetraose) (EC 2.4.1.25), encoded by HMPREF9319_RS06220. MetaNetX MNXR94164.
- Maltose + maltopentaose → D-glucose + Maltohexaose in the cytosol. Amylomaltase (maltopentaose) (EC 2.4.1.25), encoded by HMPREF9319_RS06220. MetaNetX MNXR94165.
- Maltose + Maltohexaose → D-glucose + maltoheptaose in the cytosol. Amylomaltase (maltohexaose) (EC 2.4.1.25), encoded by HMPREF9319_RS06220. MetaNetX MNXR94166.
- maltoheptaose + phosphate ⇌ D-Glucose 1-phosphate + Maltohexaose in the cytosol. Maltodextrin phosphorylase (maltoheptaose) (EC 2.4.1.1), encoded by HMPREF9319_RS06215. MetaNetX MNXR39736.
- maltopentaose + phosphate ⇌ D-Glucose 1-phosphate + Maltotetraose in the cytosol. Maltodextrin phosphorylase (maltopentaose) (EC 2.4.1.1), encoded by HMPREF9319_RS06215. MetaNetX MNXR83380.
- Maltohexaose + phosphate ⇌ D-Glucose 1-phosphate + maltopentaose in the cytosol. Maltodextrin phosphorylase (maltohexaose) (EC 2.4.1.1), encoded by HMPREF9319_RS06215. MetaNetX MNXR39735.
- 8 H2O + starch, structure 1 (1,6-{7[1,4-Glc], 4[1,4-Glc]}) → 8 D-glucose + starch, structure 2 (1,6-{2[1,4-Glc], [1,4-Glc]}) in the extracellular space. Alpha-Amylase, Extracellular (Strch1 -> Strch2), no gene assigned. MetaNetX MNXR95832.
- H2O + starch, structure 2 (1,6-{2[1,4-Glc], [1,4-Glc]}) → D-glucose + Maltose in the extracellular space. Oligo-1, 6-Glucosidase (Strch2 ->Strch3), Extracellular, no gene assigned. MetaNetX MNXR102084.
- cellobiose + H2O → 2 D-glucose in the cytosol. 1,4-beta-D-Glucan glucohydrolase (EC 3.2.1.21), encoded by HMPREF9319_RS07235 or HMPREF9319_RS00690 or HMPREF9319_RS04265. MetaNetX MNXR6106.
- H2O + Sucrose 6-phosphate → D-Fructose + D-Glucose 6-phosphate in the cytosol. beta-fructofuranosidase (EC 3.2.1.26), encoded by HMPREF9319_RS01175 or HMPREF9319_RS07770. MetaNetX MNXR82862.
- Glycogen + phosphate → D-Glucose 1-phosphate in the cytosol. glycogen phosphorylase, encoded by HMPREF9319_RS06215. MetaNetX MNXR93939.
- Acetyl-CoA + Maltose ⇌ Acetyl-maltose + CoA in the cytosol. maltose O-acetyltransferase (EC 2.3.1.79), encoded by HMPREF9319_RS04580. MetaNetX MNXR3392.
- H2O + alpha,alpha-Trehalose 6-phosphate → D-Glucose 6-phosphate + D-glucose in the cytosol. trehalose-6-phosphate hydrolase (EC 3.2.1.93), encoded by HMPREF9319_RS03455 or HMPREF9319_RS09465. MetaNetX MNXR93690.

Genes: HMPREF9319_RS06220, HMPREF9319_RS07235, HMPREF9319_RS00690, HMPREF9319_RS04265, HMPREF9319_RS01175, HMPREF9319_RS07770, HMPREF9319_RS06215, HMPREF9319_RS04580, HMPREF9319_RS03455, HMPREF9319_RS09465